DTTP biosynthesis in Marinomonas aquiplantarum

Class: Pyrimidine metabolism. Proteins placed by automatic annotation (unreviewed entries).

Member: thymidylate synthase (EC 2.1.1.45). Genes: thyA (DFP76_10911, A0A366CV26)
  dUMP + (6R)-5,10-methylene-5,6,7,8-tetrahydrofolate = 7,8-dihydrofolate + dTMP [RHEA:12104]
